Organism: Rattus norvegicus (translated from human by orthology)
Evidence: text mining, prediction, high-throughput screens or automatic expansion of pathway diagrams; not curated as such by hand

Text-mined or predicted regulation:
Transcription factors without a cited paper, each regulates transcription of [this gene product]: A0A8I5ZMQ8, E2f4, Egr1, Ets1, Fos, Foxa1, Foxp1, Gata3, Prdm14, Tp53 [PAZAR, DoRothEA confidence D]

Target: Sdhaf3
Identifier: Q6TUF2
Protein name: Succinate dehydrogenase assembly factor 3, mitochondrial